One subsystem of KBase model GCF_000025685.1, a genome-scale metabolic model of Haloferax volcanii DS2: 12 reactions and 19 genes.
The model file names no subsystems; reactions are grouped by the subsystem or pathway that their identifiers have in BiGG, VMH, KEGG or MetaCyc, so a group may be only a fragment of its pathway.

1. biotin-carboxyl-carrier-protein:carbon-dioxide ligase (ADP-forming), EC 6.3.4.14
   ATP + H2CO3 + Holo-[carboxylase] <=> ADP + Phosphate + H+ + Carboxybiotin-carboxyl-carrier protein  (cytosol)
   Genes: HVO_RS16685 and pccA [HVO_RS16690]

2. (3R)-3-Hydroxypalmitoyl-[acyl-carrier-protein]:NADP+ oxidoreductase, EC 1.1.1.100, 2.3.1.85, 2.3.1.86
   NADP + R-3-hydroxypalmitoyl-acyl-carrierprotein- <=> NADPH + 3-oxohexadecanoyl-acp  (cytosol)
   Genes: rhcB [HVO_RS00560] and HVO_RS09635 and HVO_RS04285 and HVO_RS03185 and HVO_RS16780 and HVO_RS01215 and HVO_RS00120 and HVO_RS06130 and HVO_RS00145 and HVO_RS11020 and HVO_RS03175 and HVO_RS08185

3. (3R)-3-Hydroxydodecanoyl-[acyl-carrier-protein]:NADP+ oxidoreductase, EC 1.1.1.100, 2.3.1.85, 2.3.1.86
   NADP + D-3-Hydroxydodecanoyl-[acp] <=> NADPH + 3-oxododecanoyl-acp  (cytosol)
   Genes: rhcB [HVO_RS00560] and HVO_RS09635 and HVO_RS04285 and HVO_RS16780 and HVO_RS01215 and HVO_RS00120 and HVO_RS06130 and HVO_RS00145 and HVO_RS11020 and HVO_RS03175 and HVO_RS03185 and HVO_RS08185

4. (3R)-3-Hydroxydecanoyl-[acyl-carrier-protein]:NADP+ oxidoreductase, EC 1.1.1.100, 2.3.1.85, 2.3.1.86
   NADP + (R)-3-Hydroxydecanoyl-[acyl-carrier protein] <=> NADPH + H+ + 3-oxodecanoyl-acp  (cytosol)
   Genes: rhcB [HVO_RS00560] and HVO_RS04285 and HVO_RS09635 and HVO_RS16780 and HVO_RS01215 and HVO_RS06130 and HVO_RS00120 and HVO_RS11020 and HVO_RS03175 and HVO_RS00145 and HVO_RS03185 and HVO_RS08185

5. (3R)-3-Hydroxyhexanoyl-[acyl-carrier-protein]:NADP+ oxidoreductase, EC 1.1.1.100, 2.3.1.85, 2.3.1.86
   NADP + D-3-Hydroxyhexanoyl-[acp] <=> NADPH + 3-Oxohexanoyl-[acp]  (cytosol)
   Genes: rhcB [HVO_RS00560] and HVO_RS04285 and HVO_RS09635 and HVO_RS16780 and HVO_RS01215 and HVO_RS06130 and HVO_RS00120 and HVO_RS11020 and HVO_RS03175 and HVO_RS00145 and HVO_RS03185 and HVO_RS08185

6. fatty-acid--CoA ligase (hexadecenoate), peroxisomal
   ATP + CoA + hexadecenoate => PPi + AMP + Hexadecenoyl-CoA  (cytosol)
   Genes: HVO_RS08995 and HVO_RS02325 and HVO_RS11320 and HVO_RS04310 and HVO_RS13885

7. (3R)-3-Hydroxybutanoyl-[acyl-carrier protein]:NADP+ oxidoreductase, EC 1.1.1.100, 2.3.1.85, 2.3.1.86
   NADP + (R)-3-Hydroxybutanoyl-[acyl-carrier protein] <=> NADPH + Acetoacetyl-ACP  (cytosol)
   Genes: rhcB [HVO_RS00560] and HVO_RS04285 and HVO_RS09635 and HVO_RS03185 and HVO_RS16780 and HVO_RS01215 and HVO_RS06130 and HVO_RS00120 and HVO_RS11020 and HVO_RS00145 and HVO_RS03175 and HVO_RS08185

8. FabH, EC 2.3.1.180
   CoA + CO2 + Acetoacetyl-ACP => Acetyl-CoA + Malonyl-acyl-carrierprotein-  (cytosol)

9. dodecanoyl-[acyl-carrier-protein]:malonyl-[acyl-carrier-protein] C-acyltransferase (decarboxylating), EC 2.3.1.179, 2.3.1.180, 2.3.1.41
   Dodecanoyl-ACP + Malonyl-acyl-carrierprotein- => CO2 + 3-oxotetradecanoyl-acp + ACP  (cytosol)

10. (3R)-3-Hydroxytetradecanoyl-[acyl-carrier-protein]:NADP+ oxidoreductase, EC 1.1.1.100, 2.3.1.85, 2.3.1.86
   NADP + HMA <=> NADPH + 3-oxotetradecanoyl-acp  (cytosol)
   Genes: rhcB [HVO_RS00560] and HVO_RS04285 and HVO_RS09635 and HVO_RS03185 and HVO_RS16780 and HVO_RS01215 and HVO_RS06130 and HVO_RS00120 and HVO_RS11020 and HVO_RS00145 and HVO_RS03175 and HVO_RS08185

11. Palmitate:CoA ligase (AMP-forming), EC 6.2.1.3
   ATP + CoA + Palmitate => PPi + AMP + H+ + Palmitoyl-CoA  (cytosol)
   Genes: HVO_RS08995 and HVO_RS02325 and HVO_RS11320 and HVO_RS04310 and HVO_RS13885

12. (3R)-3-Hydroxyoctanoyl-[acyl-carrier-protein]:NADP+ oxidoreductase, EC 1.1.1.100, 2.3.1.85, 2.3.1.86
   NADP + (R)-3-Hydroxyoctanoyl-[acyl-carrier protein] <=> NADPH + H+ + 3-oxooctanoyl-acp  (cytosol)
   Genes: rhcB [HVO_RS00560] and HVO_RS09635 and HVO_RS04285 and HVO_RS03185 and HVO_RS16780 and HVO_RS01215 and HVO_RS00120 and HVO_RS06130 and HVO_RS00145 and HVO_RS11020 and HVO_RS03175 and HVO_RS08185

Subsystem: Fatty acid biosynthesis